# Protein homeostasis > ubiquitin-proteasome system > ubiquitin-fold protein conjugation > ubiquitin conjugation (ubiquitylation) > ubiquitin-ligase E3 activities > RING-domain E3 ligase activities > E3 ubiquitin ligase (PIR)

Organism: Carica papaya
Source: MapMan bin assignment (PLAZA 5.0)

Genes assigned to this bin (3):
- Cpa.g.sc16.73
- Cpa.g.sc665.2
- Cpa.g.sc9.133

Identifier: 19.2.2.1.4.3.7
Parent bin: Protein homeostasis > ubiquitin-proteasome system > ubiquitin-fold protein conjugation > ubiquitin conjugation (ubiquitylation) > ubiquitin-ligase E3 activities > RING-domain E3 ligase activities
